A KEGG organism pathway
Organism: Pedobacter mucosus (Prokaryotes > Bacteria > Bacteroidota > Pedobacter)
Derived from the reference map by orthology, which does not show that the pathway is active here.

Reaction sequence 1 (genes listed for only part of it)
1) Chorismate => 3-[(1-Carboxyvinyl)oxy]benzoate. Chorismate <=> 3-[(1-Carboxyvinyl)oxy]benzoate + H2O (R10666, EC 4.2.1.151). Catalysed by chorismate dehydratase: LOK61_07250.
2) 3-[(1-Carboxyvinyl)oxy]benzoate => 6-Amino-6-deoxyfutalosine. S-Adenosyl-L-methionine + 3-[(1-Carboxyvinyl)oxy]benzoate + H2O <=> 6-Amino-6-deoxyfutalosine + L-Methionine + HCO3- (R10667, EC 2.5.1.120). Catalysed by aminodeoxyfutalosine synthase: mqnE (LOK61_07260).
3) 6-Amino-6-deoxyfutalosine => Futalosine. Reaction R10695. No gene is listed for this step.
4) Futalosine => Dehypoxanthine futalosine. Futalosine + H2O <=> Dehypoxanthine futalosine + Hypoxanthine (R08587, EC 3.2.2.26). Catalysed by futalosine hydrolase: mqnB (LOK61_17380).
5) Dehypoxanthine futalosine => Cyclic dehypoxanthine futalosine. Dehypoxanthine futalosine + S-Adenosyl-L-methionine <=> Cyclic dehypoxanthine futalosine + 5'-Deoxyadenosine + L-Methionine (R08588, EC 1.21.98.1). Catalysed by cyclic dehypoxanthinyl futalosine synthase: mqnC (LOK61_05160).
6) Cyclic dehypoxanthine futalosine => 1,4-Dihydroxy-6-naphthoate. Cyclic dehypoxanthine futalosine <=> 1,4-Dihydroxy-6-naphthoate + Glycerone (R08589, EC 4.1.99.29). Catalysed by 5,8-dihydroxy-2-naphthoate synthase: LOK61_17385.

Further reactions
- 1,4-Dihydroxy-2-naphthoyl-CoA => 1,4-Dihydroxy-2-naphthoate. 1,4-Dihydroxy-2-naphthoyl-CoA + H2O <=> 1,4-Dihydroxy-2-naphthoate + CoA (R07262, EC 3.1.2.28). Catalysed by 1,4-dihydroxy-2-naphthoyl-CoA hydrolase: LOK61_17135.
- 4-Hydroxybenzoate + all-trans-Polyprenyl diphosphate => 4-Hydroxy-3-polyprenylbenzoate. all-trans-Polyprenyl diphosphate + 4-Hydroxybenzoate <=> 4-Hydroxy-3-polyprenylbenzoate + Diphosphate (R05000, EC 2.5.1.39). Catalysed by 4-hydroxybenzoate polyprenyltransferase: ubiA (LOK61_12160).
- 2-Methoxy-6-all-trans-polyprenyl-1,4-benzoquinol => 5-Methoxy-2-methyl-3-(all-trans-polyprenyl)benzene-1,4-diol. S-Adenosyl-L-methionine + 2-Methoxy-6-all-trans-polyprenyl-1,4-benzoquinol <=> S-Adenosyl-L-homocysteine + 5-Methoxy-2-methyl-3-(all-trans-polyprenyl)benzene-1,4-diol (R09737, EC 2.1.1.201). Catalysed by demethylmenaquinone methyltransferase / 2-methoxy-6-polyprenyl-1,4-benzoquinol methylase: ubiE (LOK61_12150).
- Demethylmenaquinol => Menaquinol. Demethylmenaquinol + S-Adenosyl-L-methionine <=> Menaquinol + S-Adenosyl-L-homocysteine (R09736, EC 2.1.1.163). Catalysed by demethylmenaquinone methyltransferase / 2-methoxy-6-polyprenyl-1,4-benzoquinol methylase: ubiE.
- 4-Hydroxy-3-polyprenylbenzoate => 2-Polyprenylphenol. 2-Polyprenylphenol + CO2 <=> 4-Hydroxy-3-polyprenylbenzoate (R04985, EC 4.1.1.98). Catalysed by 4-hydroxy-3-polyprenylbenzoate decarboxylase: LOK61_08390; flavin prenyltransferase: LOK61_05570.
- 3-(4-Hydroxyphenyl)pyruvate => Homogentisate. 3-(4-Hydroxyphenyl)pyruvate + Oxygen <=> Homogentisate + CO2 (R02521, EC 1.13.11.27). Catalysed by 4-hydroxyphenylpyruvate dioxygenase: hppD (LOK61_02090).
- 2-Polyprenyl-6-methoxy-1,4-benzoquinone + S-Adenosyl-L-methionine <=> 2-Polyprenyl-3-methyl-6-methoxy-1,4-benzoquinone + S-Adenosyl-L-homocysteine (R08774). Catalysed by demethylmenaquinone methyltransferase / 2-methoxy-6-polyprenyl-1,4-benzoquinol methylase: ubiE.

Name of this pathway: Ubiquinone and other terpenoid-quinone biosynthesis - Pedobacter mucosus
KEGG pathway pmuo00130
Class: Metabolism > Metabolism of cofactors and vitamins
